Biosynthesis of siderophore group nonribosomal peptides - Streptomyces olivoreticuli
KEGG pathway sov01053
Organism: Streptomyces olivoreticuli (Prokaryotes > Bacteria > Actinomycetota > Streptomyces)
The steps and any description are KEGG's general ones. This genome's genes are matched to them by orthology.
Class: Metabolism > Metabolism of terpenoids and polyketides

## Reactions
Chorismate <=> Isochorismate (R01717, EC 5.4.4.2). Catalysed by isochorismate synthase: dhbC (QZH56_05455).
(2S,3S)-2,3-Dihydro-2,3-dihydroxybenzoate => 2,3-Dihydroxybenzoate. (2S,3S)-2,3-Dihydro-2,3-dihydroxybenzoate + NAD+ <=> 2,3-Dihydroxybenzoate + NADH + H+ (R01505, EC 1.3.1.28). Catalysed by 2,3-dihydro-2,3-dihydroxybenzoate dehydrogenase: QZH56_05460.
2,3-Dihydroxybenzoate => Enterochelin. 6 ATP + 3 2,3-Dihydroxybenzoate + 3 L-Serine <=> Enterochelin + 6 AMP + 6 Diphosphate (R07644, EC 6.3.2.14). Catalysed by 2,3-dihydroxybenzoate---[aryl-carrier protein] ligase: QZH56_05440.

## Other genes on the map
QZH56_04085: amino acid adenylation domain-containing protein [K04780; EC 6.2.1.66]
